Progesterone-mediated oocyte maturation - Camelus bactrianus (Bactrian camel)
KEGG pathway cbai04914
Organism: Camelus bactrianus (Bactrian camel) (Eukaryotes > Animals > Mammals > Artiodactyla)
Derived from the reference map by orthology, which does not show that the pathway is active here.
Class: Organismal Systems > Endocrine system

Xenopus oocytes are naturally arrested at G2 of meiosis I. Exposure to either insulin/IGF-1 or the steroid hormone progesterone breaks this arrest and induces resumption of the two meiotic division cycles and maturation of the oocyte into a mature, fertilizable egg. This process is termed oocyte maturation. The transition is accompanied by an increase in maturation promoting factor (MPF or Cdc2/cyclin B) which precedes germinal vesicle breakdown (GVBD). Most reports point towards the Mos-MEK1-ERK2 pathway [where ERK is an extracellular signal-related protein kinase, MEK is a MAPK/ERK kinase and Mos is a p42(MAPK) activator] and the polo-like kinase/CDC25 pathway as responsible for the activation of MPF in meiosis, most likely triggered by a decrease in cAMP.

## Interactions and regulation (reference wiring, genes placed by orthology)
Key: -> activation, -| inhibition, => induced expression, =| repressed expression, --- binding, -+- dissociation, ..> indirect effect, -/- lost interaction, ... state change.
SPDYA/SPDYC/105077710 [SPDY] -> CDK1; CDK2
Progesterone -> PGR
PGR -> PIK3CA group (PIK3CA, PIK3CD, PIK3CB, PIK3R2, PIK3R1, PIK3R3); MAPK8 group (MAPK8, MAPK10, MAPK9, MAPK13, MAPK14, MAPK12, MAPK11)
GNAI2/GNAI1/GNAI3 -| ADCY1 group (ADCY1, ADCY2, ADCY3, ADCY4, ADCY5, ADCY6, ADCY7, ADCY8, ADCY9)
ADCY1 group is linked to PRKACB/PRKACA via 3',5'-Cyclic AMP
AURKA -> CPEB3 group (CPEB3, CPEB4, CPEB2, CPEB1) (phosphorylation)
HSP90AA1/HSP90AB1 -> MOS
MOS -> MAP2K1 (phosphorylation)
MAP2K1 -> MAPK3/MAPK1 (phosphorylation)
MAPK3/MAPK1 -> RPS6KA3 group (RPS6KA3, RPS6KA1, RPS6KA6, RPS6KA2) (phosphorylation)
RPS6KA3 group -> BUB1 (phosphorylation)
RPS6KA3 group -| PKMYT1 (phosphorylation)
PKMYT1 -| CDK1 (phosphorylation)
BUB1 ..> MAD1L1/MAD2L1/MAD2L2
MAD1L1/MAD2L1/MAD2L2 -| FZR1
FZR1 ..> ANAPC1 group (ANAPC1, ANAPC2, CDC27, ANAPC4, ANAPC5, CDC16, ANAPC7, CDC23, ANAPC10, ANAPC11, CDC26, ANAPC13, ANAPC15, ANAPC16)
PLK1 -> CDC25B/CDC25C/CDC25A (phosphorylation)
CDC25B/CDC25C/CDC25A -> CDK1 (dephosphorylation)
IGF1 -> IGF1R
IGF1R ..> PIK3CA group; KRAS
PIK3CA group is linked to AKT1/AKT3/AKT2 via Phosphatidylinositol-3,4,5-trisphosphate/1-Phosphatidyl-1D-myo-inositol 3,4-bisphosphate
AKT1/AKT3/AKT2 -> PDE3B (phosphorylation)
KRAS -> BRAF/RAF1/ARAF
CCNB1 --- CDK1

## Genes
PGR (105083583): LOW QUALITY PROTEIN: progesterone receptor [K08556]
PIK3R2 (105082679): phosphatidylinositol 3-kinase regulatory subunit beta [K02649]
PIK3R1 (105064416): phosphatidylinositol 3-kinase regulatory subunit alpha [K02649]
PIK3R3 (105065663): phosphatidylinositol 3-kinase regulatory subunit gamma [K02649]
PIK3CA (105063312): LOW QUALITY PROTEIN: phosphatidylinositol 4,5-bisphosphate 3-kinase catalytic subunit alpha isoform [K00922; EC 2.7.1.153]
PIK3CD (105071167): LOW QUALITY PROTEIN: phosphatidylinositol 4,5-bisphosphate 3-kinase catalytic subunit delta isoform [K00922; EC 2.7.1.153]
PIK3CB (105066839): LOW QUALITY PROTEIN: phosphatidylinositol 4,5-bisphosphate 3-kinase catalytic subunit beta isoform [K00922; EC 2.7.1.153]
MAPK8 (105075609): mitogen-activated protein kinase 8 isoform X1 [K04440; EC 2.7.11.24]
MAPK10 (105077723): mitogen-activated protein kinase 10 isoform X1 [K04440; EC 2.7.11.24]
MAPK9 (105062001): mitogen-activated protein kinase 9 isoform X1 [K04440; EC 2.7.11.24]
MAPK13 (105064175): mitogen-activated protein kinase 13 [K04441; EC 2.7.11.24]
MAPK14 (105064176): mitogen-activated protein kinase 14 isoform X1 [K04441; EC 2.7.11.24]
MAPK12 (105070806): mitogen-activated protein kinase 12 isoform X1 [K04441; EC 2.7.11.24]
MAPK11 (105070807): mitogen-activated protein kinase 11 [K04441; EC 2.7.11.24]
GNAI2 (105080234): guanine nucleotide-binding protein G(i) subunit alpha-2 [K04630]
GNAI1 (105062385): guanine nucleotide-binding protein G(i) subunit alpha-1 [K04630]
GNAI3 (105063651): guanine nucleotide-binding protein G(k) subunit alpha [K04630]
ADCY1 (105080525): adenylate cyclase type 1 [K08041; EC 4.6.1.1]
ADCY2 (105081234): adenylate cyclase type 2 [K08042; EC 4.6.1.1]
ADCY3 (105063873): adenylate cyclase type 3 isoform X1 [K08043; EC 4.6.1.1]
ADCY4 (105068818): adenylate cyclase type 4 [K08044; EC 4.6.1.1]
ADCY5 (105081635): adenylate cyclase type 5 [K08045; EC 4.6.1.1]
ADCY6 (105076187): adenylate cyclase type 6 [K08046; EC 4.6.1.1]
ADCY7 (105074271): adenylate cyclase type 7 isoform X1 [K08047; EC 4.6.1.1]
ADCY8 (105082946): adenylate cyclase type 8 [K08048; EC 4.6.1.1]
ADCY9 (105064797): adenylate cyclase type 9 [K08049; EC 4.6.1.1]
PRKACB (105075498): cAMP-dependent protein kinase catalytic subunit beta isoform X1 [K04345; EC 2.7.11.11]
PRKACA (105068302): cAMP-dependent protein kinase catalytic subunit alpha isoform X1 [K04345; EC 2.7.11.11]
AURKA (105071826): aurora kinase A [K11481; EC 2.7.11.1]
CPEB3 (105081902): LOW QUALITY PROTEIN: cytoplasmic polyadenylation element-binding protein 3 [K02602]
CPEB4 (105082658): cytoplasmic polyadenylation element-binding protein 4 isoform X1 [K02602]
CPEB2 (105083234): cytoplasmic polyadenylation element-binding protein 2 [K02602]
CPEB1 (105069100): cytoplasmic polyadenylation element-binding protein 1 isoform X1 [K02602]
105077710: speedy protein E4-like [K08694]
SPDYA (105063805): speedy protein A isoform X1 [K08694]
SPDYC (105070673): speedy protein C [K08694]
CDK2 (105075910): cyclin-dependent kinase 2 isoform X1 [K02206; EC 2.7.11.22]
CDK1 (105071301): cyclin-dependent kinase 1 isoform X1 [K02087; EC 2.7.11.22, 2.7.11.23]
CCNA1 (105066208): cyclin-A1 [K06627]
CCNA2 (105067120): cyclin-A2 [K06627]
MOS (105081482): proto-oncogene serine/threonine-protein kinase mos [K04367; EC 2.7.11.1]
HSP90AA1 (105079942): heat shock protein HSP 90-alpha [K04079]
HSP90AB1 (105083823): heat shock protein HSP 90-beta [K04079]
MAP2K1 (105069422): dual specificity mitogen-activated protein kinase kinase 1 [K04368; EC 2.7.12.2]
MAPK3 (105082839): mitogen-activated protein kinase 3 [K04371; EC 2.7.11.24]
MAPK1 (105069349): mitogen-activated protein kinase 1 [K04371; EC 2.7.11.24]
RPS6KA3 (105068636): ribosomal protein S6 kinase alpha-3 [K04373; EC 2.7.11.1]
RPS6KA1 (105063460): ribosomal protein S6 kinase alpha-1 isoform X1 [K04373; EC 2.7.11.1]
RPS6KA6 (105064748): ribosomal protein S6 kinase alpha-6 isoform X1 [K04373; EC 2.7.11.1]
RPS6KA2 (105065398): ribosomal protein S6 kinase alpha-2 [K04373; EC 2.7.11.1]
PKMYT1 (105064827): membrane-associated tyrosine- and threonine-specific cdc2-inhibitory kinase [K06633; EC 2.7.11.1]
CCNB1 (105064414): G2/mitotic-specific cyclin-B1 [K05868]
CCNB2 (105080458): G2/mitotic-specific cyclin-B2 [K21770]
CCNB3 (105076105): G2/mitotic-specific cyclin-B3 [K21771]
STK10 (105082646): serine/threonine-protein kinase 10 [K08837; EC 2.7.11.1]
PLK1 (105073670): serine/threonine-protein kinase PLK1 [K06631; EC 2.7.11.21]
CDC25A (105083373): M-phase inducer phosphatase 1 [K06645; EC 3.1.3.48]
CDC25B (105083026): M-phase inducer phosphatase 2 [K05866; EC 3.1.3.48]
CDC25C (105082163): M-phase inducer phosphatase 3 [K05867; EC 3.1.3.48]
IGF1 (105075052): insulin-like growth factor I isoform X1 [K05459]
IGF1R (105075161): insulin-like growth factor 1 receptor [K05087; EC 2.7.10.1]
AKT1 (105079975): RAC-alpha serine/threonine-protein kinase [K04456; EC 2.7.11.1]
AKT3 (105083596): RAC-gamma serine/threonine-protein kinase [K04456; EC 2.7.11.1]
AKT2 (105062855): RAC-beta serine/threonine-protein kinase [K04456; EC 2.7.11.1]
PDE3B (105076796): cGMP-inhibited 3',5'-cyclic phosphodiesterase B [K13296; EC 3.1.4.17]
KRAS (105062297): GTPase KRas [K07827]
ARAF (105079376): LOW QUALITY PROTEIN: serine/threonine-protein kinase A-Raf [K08845; EC 2.7.11.1]
BRAF (105063019): serine/threonine-protein kinase B-raf [K04365; EC 2.7.11.1]
RAF1 (105067475): RAF proto-oncogene serine/threonine-protein kinase isoform X1 [K04366; EC 2.7.11.1]
BUB1 (105072154): mitotic checkpoint serine/threonine-protein kinase BUB1 [K02178; EC 2.7.11.1]
MAD1L1 (105077957): mitotic spindle assembly checkpoint protein MAD1 [K06679]
MAD2L1 (105067128): mitotic spindle assembly checkpoint protein MAD2A [K02537]
MAD2L2 (105070969): mitotic spindle assembly checkpoint protein MAD2B [K13728]
FZR1 (105078189): fizzy-related protein homolog [K03364]
ANAPC1 (105072151): anaphase-promoting complex subunit 1 [K03348]
ANAPC2 (105073373): anaphase-promoting complex subunit 2 [K03349]
CDC27 (105069804): cell division cycle protein 27 homolog isoform X1 [K03350]
ANAPC4 (105075285): anaphase-promoting complex subunit 4 [K03351]
ANAPC5 (105080625): anaphase-promoting complex subunit 5 [K03352]
CDC16 (105066872): cell division cycle protein 16 homolog [K03353]
ANAPC7 (105080615): anaphase-promoting complex subunit 7 [K03354]
CDC23 (105082162): cell division cycle protein 23 homolog [K03355]
ANAPC10 (105068675): anaphase-promoting complex subunit 10 [K03357]
ANAPC11 (105065551): anaphase-promoting complex subunit 11 [K03358]
CDC26 (105070746): anaphase-promoting complex subunit CDC26 [K03359]
ANAPC13 (105063247): anaphase-promoting complex subunit 13 [K12456]
ANAPC15 (105083284): anaphase-promoting complex subunit 15 [K25228]
ANAPC16 (105075392): anaphase-promoting complex subunit 16 [K25229]
KIF22 (105082817): kinesin-like protein KIF22 [K10403]

## Compounds on the reference map, across all species
Progesterone; 3',5'-Cyclic AMP; Phosphatidylinositol-3,4,5-trisphosphate; 1-Phosphatidyl-1D-myo-inositol 3,4-bisphosphate

## Related pathways
MAPK signaling pathway; Cell cycle
